Upstream protein: TGFBI
Organism: Homo sapiens
Modification: phosphorylation
Evidence: text mining, prediction, high-throughput screens or automatic expansion of pathway diagrams; not curated as such by hand; the effect may be indirect
Protein name: Transforming growth factor-beta-induced protein ig-h3

Proteins and sites reported downstream:
1. AKT1S1: Thr246 [REACH; PMID 25889002]
2. PARD6A: Ser345 [Sparser; PMID 25756394]